# Chromatin organisation > nucleosome remodeling > other chromatin remodeling activities > SMARCAL1-like group > chromatin remodeling factor (SMARCAL1)

Organism: Aquilegia oxysepala
Source: MapMan bin assignment (PLAZA 5.0)

Genes assigned to this bin (2):
- Aqoxy3G00457
- Aqoxy2G02487

Identifier: 12.4.8.4.1
Parent bin: Chromatin organisation > nucleosome remodeling > other chromatin remodeling activities > SMARCAL1-like group
